5-methoxycarbonylmethyl-2-thiouridine-tRNA biosynthesis in Trichogramma brassicae

Class: tRNA modification. Proteins placed by automatic annotation (unreviewed entries).

Member: tRNA carboxymethyluridine synthase (EC 2.3.1.311). Genes: TBRA_LOCUS12708 (A0A6H5IYS5)
  uridine(34) in tRNA + acetyl-CoA + S-adenosyl-L-methionine + H2O = 5-(carboxymethyl)uridine(34) in tRNA + 5'-deoxyadenosine + L-methionine + CoA + 2 H(+) [RHEA:61020]
Other members. Genes: TBRA_LOCUS8781 (A0A6H5IFK0), TBRA_LOCUS13167 (A0A6H5IZT6)
